# RNA processing > RNA modification > snRNA maturation > DSP snRNA processing complex > component DSP4

Organism: Zea mays
Source: MapMan bin assignment (MapMan store resource 537)

Genes assigned to this bin (1):
- LOC100381696 (uncharacterized LOC100381696)

Identifier: 16.2.3.1.4
Parent bin: RNA processing > RNA modification > snRNA maturation > DSP snRNA processing complex
